Folate transport and metabolism - Clostridium cadaveris
KEGG pathway ccaa04981
Organism: Clostridium cadaveris (Prokaryotes > Bacteria > Clostridia > Clostridium)
The steps and any description are KEGG's general ones. This genome's genes are matched to them by orthology.
Class: Organismal Systems > Digestive system

Genes:
* KQH81_11630: 5-formyltetrahydrofolate cyclo-ligase [K01934; EC 6.3.3.2]
* KQH81_01275: dihydrofolate reductase [K00287; EC 1.5.1.3]
* KQH81_07195: serine hydroxymethyltransferase [K00600; EC 2.1.2.1]
* KQH81_07290: homocysteine S-methyltransferase family protein [K00548; EC 2.1.1.13]
